EMBL GEMs Bradyrhizobium lablabi GAS522: Transport, Outer Membrane Porin
Organism: Bradyrhizobium lablabi GAS522
91 reactions and 4 genes.
The model file names no subsystems; reactions are grouped by the subsystem or pathway that their identifiers have in BiGG, VMH, KEGG or MetaCyc, so a group may be only a fragment of its pathway.

- 3 Hydroxyphenylacetic acid [extracellular space] ⇌ 3 Hydroxyphenylacetic acid [periplasm]. 3 hydroxyphenylacetic acid transport via diffusion extracellular to periplasm, encoded by WP_074819076.1.
- Acetate [extracellular space] ⇌ Acetate [periplasm]. Acetate transport via diffusion (extracellular to periplasm), encoded by WP_074822450.1 or WP_074831712.1.
- Agmatine [extracellular space] ⇌ Agmatine [periplasm]. Agmatine transport via diffusion (extracellular to periplasm), no gene assigned.
- 2-Oxoglutarate [extracellular space] ⇌ 2-Oxoglutarate [periplasm]. Alpha-ketoglutarate transport via diffusion (extracellular to periplasm), no gene assigned.
- AMP [extracellular space] ⇌ AMP [periplasm]. AMP transport via diffusion (extracellular to periplasm), no gene assigned.
- Arsenite [extracellular space] ⇌ Arsenite [periplasm]. Arsenite transport via diffusion (extracellular to periplasm), no gene assigned.
- L-Aspartate [extracellular space] ⇌ L-Aspartate [periplasm]. L-aspartate transport via diffusion (extracellular to periplasm), no gene assigned.
- Butanesulfonate [extracellular space] ⇌ Butanesulfonate [periplasm]. Butanesulfonate transport via diffusion (extracellular to periplasm), encoded by WP_074822450.1 or WP_074831712.1.
- Butyrate (n-C4:0) [extracellular space] ⇌ Butyrate (n-C4:0) [periplasm]. Butyrate transport via diffusion (extracellular to periplasm), encoded by WP_074822450.1 or WP_074831712.1.
- Calcium [extracellular space] ⇌ Calcium [periplasm]. Calcium (Ca+2) transport via diffusion (extracellular to periplasm) (EC 3.6.3.8), encoded by WP_074822450.1 or WP_074831712.1.
- Cadmium [extracellular space] ⇌ Cadmium [periplasm]. Cadmium (Cd+2) transport via diffusion (extracellular to periplasm), encoded by WP_074822450.1 or WP_074831712.1.
- Citrate [extracellular space] ⇌ Citrate [periplasm]. Citrate transport via diffusion (extracellular to periplasm), no gene assigned.
- Chloride [extracellular space] ⇌ Chloride [periplasm]. Chloride (Cl-1) transport via diffusion (extracellular to periplasm), encoded by WP_074822450.1 or WP_074831712.1.
- CMP [extracellular space] ⇌ CMP [periplasm]. CMP transport via diffusion (extracellular to periplasm), no gene assigned.
- CO2 [extracellular space] ⇌ CO2 [periplasm]. CO2 transport via diffusion (extracellular to periplasm), encoded by WP_074822450.1 or WP_074831712.1.
- Co2+ [extracellular space] ⇌ Co2+ [periplasm]. Cobalt (Co+2) transport via diffusion (extracellular to periplasm), encoded by WP_074822450.1 or WP_074831712.1.
- L-Carnitine [extracellular space] ⇌ L-Carnitine [periplasm]. L-carnitine transport via diffusion (extracellular to periplasm), no gene assigned.
- Cu2+ [extracellular space] ⇌ Cu2+ [periplasm]. Copper (Cu+2) transport via diffusion (extracellular to periplasm), encoded by WP_074822450.1 or WP_074831712.1.
- L-Cysteine [extracellular space] ⇌ L-Cysteine [periplasm]. L-cysteine transport via diffusion (extracellular to periplasm), no gene assigned.
- DAMP [extracellular space] ⇌ DAMP [periplasm]. DAMP transport via diffusion (extracellular to periplasm), no gene assigned.
- D Arabinose [extracellular space] ⇌ D Arabinose [periplasm]. D-arabinose transport via diffusion (extracellular to periplasm), encoded by WP_074819076.1.
- Decanoate (n-C10:0) [extracellular space] ⇌ Decanoate (n-C10:0) [periplasm]. Decanoate transport via diffusion (extracellular to periplasm), no gene assigned.
- DCMP [extracellular space] ⇌ DCMP [periplasm]. DCMP transport via diffusion (extracellular to periplasm), no gene assigned.
- DGMP [extracellular space] ⇌ DGMP [periplasm]. DGMP transport via diffusion (extracellular to periplasm), no gene assigned.
- Deoxyguanosine [extracellular space] ⇌ Deoxyguanosine [periplasm]. Deoxyguanosine transport via diffusion (extracellular to periplasm), no gene assigned.
- D-Lactate [extracellular space] ⇌ D-Lactate [periplasm]. D-lactate transport via diffusion (extracellular to periplasm), no gene assigned.
- DTMP [extracellular space] ⇌ DTMP [periplasm]. DTMP transport via diffusion (extracellular to periplasm), no gene assigned.
- Ethanesulfonate [extracellular space] ⇌ Ethanesulfonate [periplasm]. Ethanesulfonate transport via diffusion (extracellular to periplasm), encoded by WP_074822450.1 or WP_074831712.1.
- Ethanol [extracellular space] ⇌ Ethanol [periplasm]. Ethanol transport via diffusion (extracellular to periplasm), encoded by WP_074822450.1 or WP_074831712.1.
- Fe2+ [extracellular space] ⇌ Fe2+ [periplasm]. Iron (II) transport via diffusion (extracellular to periplasm), encoded by WP_074822450.1 or WP_074831712.1.
- Formate [extracellular space] ⇌ Formate [periplasm]. Formate transport via diffusion (extracellular to periplasm), encoded by WP_074822450.1 or WP_074831712.1.
- Sn-Glycero-3-phosphocholine [extracellular space] ⇌ Sn-Glycero-3-phosphocholine [periplasm]. Glycero-3-phosphocholine transport via diffusion (extracellular to periplasm), no gene assigned.
- D-Galacturonate [extracellular space] ⇌ D-Galacturonate [periplasm]. D-galacturonate transport via diffusion (extracellular to periplasm), encoded by WP_074822450.1 or WP_074831712.1.
- D-Glucose [extracellular space] ⇌ D-Glucose [periplasm]. Glucose transport via diffusion (extracellular to periplasm), no gene assigned.
- D-Glucuronate [extracellular space] ⇌ D-Glucuronate [periplasm]. D-glucuronat transport via diffusion (extracellular to periplasm), encoded by WP_074822450.1 or WP_074831712.1.
- Glycerol 2-phosphate [extracellular space] ⇌ Glycerol 2-phosphate [periplasm]. Glycerol-2-phosphate transport via diffusion (extracellular to periplasm), no gene assigned.
- Glycerol [extracellular space] ⇌ Glycerol [periplasm]. Glycerol transport via diffusion (extracellular to periplasm), encoded by WP_074822450.1 or WP_074831712.1.
- Glycine [extracellular space] ⇌ Glycine [periplasm]. Glycine transport via diffusion (extracellular to periplasm), no gene assigned.
- GMP [extracellular space] ⇌ GMP [periplasm]. GMP transport via diffusion (extracellular to periplasm), no gene assigned.
- Guanosine [extracellular space] ⇌ Guanosine [periplasm]. Guanosine transport via diffusion (extracellular to periplasm), no gene assigned.
- Reduced glutathione [extracellular space] ⇌ Reduced glutathione [periplasm]. Glutathione transport via diffusion (extracellular to periplasm), no gene assigned.
- H2O [extracellular space] ⇌ H2O [periplasm]. H2O transport via diffusion (extracellular to periplasm), encoded by WP_074822450.1 or WP_074831712.1 or WP_079587844.1 (can also be spontaneous).
- H2 [extracellular space] ⇌ H2 [periplasm]. Hydrogen transport via diffusion (extracellular to periplasm), encoded by WP_074822450.1 or WP_074831712.1.
- L-Histidine [extracellular space] ⇌ L-Histidine [periplasm]. L-histidine transport via diffusion (extracellular to periplasm), no gene assigned.
- H+ [extracellular space] ⇌ H+ [periplasm]. Proton transport via diffusion (extracellular to periplasm), encoded by WP_074822450.1 or WP_074831712.1.
- Hypoxanthine [extracellular space] ⇌ Hypoxanthine [periplasm]. Hypoxanthine transport via diffusion (extracellular to periplasm), encoded by WP_074822450.1 or WP_074831712.1.
- Isocitrate [extracellular space] ⇌ Isocitrate [periplasm]. Citrate transport via diffusion extracellular to periplasm, no gene assigned.
- L-Isoleucine [extracellular space] ⇌ L-Isoleucine [periplasm]. L-isoleucine transport via diffusion (extracellular to periplasm), encoded by WP_074822450.1 or WP_074831712.1.
- IMP [extracellular space] ⇌ IMP [periplasm]. IMP transport via diffusion (extracellular to periplasm), no gene assigned.
- Isethionic acid [extracellular space] ⇌ Isethionic acid [periplasm]. Isethionate transport via diffusion (extracellular to periplasm), encoded by WP_074822450.1 or WP_074831712.1.
- Potassium [extracellular space] ⇌ Potassium [periplasm]. Potassium transport via diffusion (extracellular to periplasm), encoded by WP_074822450.1 or WP_074831712.1.
- L-Leucine [extracellular space] ⇌ L-Leucine [periplasm]. L-leucine transport via diffusion (extracellular to periplasm), encoded by WP_074822450.1 or WP_074831712.1.
- L-Lactate [extracellular space] ⇌ L-Lactate [periplasm]. L-lactate transport via diffusion (extracellular to periplasm), no gene assigned.
- L-Lysine [extracellular space] ⇌ L-Lysine [periplasm]. L-lysine transport via diffusion (extracellular to periplasm), encoded by WP_074822450.1 or WP_074831712.1.
- D-Malate [extracellular space] ⇌ D-Malate [periplasm]. D-Malate transport via diffusion (extracellular to periplasm), no gene assigned.
- Methanol [extracellular space] ⇌ Methanol [periplasm]. Methanol transport via diffusion (extracellular to periplasm), encoded by WP_074822450.1 or WP_074831712.1.
- L-Methionine [extracellular space] ⇌ L-Methionine [periplasm]. L-methionine transport via diffusion (extracellular to periplasm), no gene assigned.
- Magnesium [extracellular space] ⇌ Magnesium [periplasm]. Magnesium (Mg+2) transport via diffusion (extracellular to periplasm), encoded by WP_074822450.1 or WP_074831712.1.
- Mn2+ [extracellular space] ⇌ Mn2+ [periplasm]. Manganese (Mn+2) transport via diffusion (extracellular to periplasm), encoded by WP_074822450.1 or WP_074831712.1.
- Molybdate [extracellular space] ⇌ Molybdate [periplasm]. Molybdate transport via diffusion (extracellular to periplasm), encoded by WP_074822450.1 or WP_074831712.1.
- Methanesulfonate [extracellular space] ⇌ Methanesulfonate [periplasm]. Methanesulfonate transport via diffusion (extracellular to periplasm), encoded by WP_074822450.1 or WP_074831712.1.
- Sodium [extracellular space] ⇌ Sodium [periplasm]. Sodium transport via diffusion (extracellular to periplasm), encoded by WP_074822450.1 or WP_074831712.1.
- Ammonium [extracellular space] ⇌ Ammonium [periplasm]. Ammonia transport via diffusion (extracellular to periplasm), encoded by WP_074822450.1 or WP_074831712.1 (can also be spontaneous).
- Nickel [extracellular space] ⇌ Nickel [periplasm]. Nickel transport via diffusion (extracellular to periplasm), encoded by WP_074822450.1 or WP_074831712.1.
- Nitrite [extracellular space] ⇌ Nitrite [periplasm]. Nitrite transport via diffusion (extracellular to periplasm), encoded by WP_074822450.1 or WP_074831712.1.
- Nitrate [extracellular space] ⇌ Nitrate [periplasm]. Nitrate transport via diffusion (extracellular to periplasm), encoded by WP_074822450.1 or WP_074831712.1.
- Oxaloacetate [extracellular space] ⇌ Oxaloacetate [periplasm]. Oxaloacetate transport via diffusion extracellular to periplasm (EC 5.3.2.2), no gene assigned.
- Octanoate (n-C8:0) [extracellular space] ⇌ Octanoate (n-C8:0) [periplasm]. Octanoate transport via diffusion (extracellular to periplasm), no gene assigned.
- Orotate [extracellular space] ⇌ Orotate [periplasm]. Orotate transport via diffusion (extracellular to periplasm), no gene assigned.
- Phosphate [extracellular space] ⇌ Phosphate [periplasm]. Phosphate transport via diffusion (extracellular to periplasm), encoded by WP_074822450.1 or WP_074831712.1.
- Propionate (n-C3:0) [extracellular space] ⇌ Propionate (n-C3:0) [periplasm]. Propionate transport via diffusion, encoded by WP_074822450.1 or WP_074831712.1.
- Phenylpropanoate [extracellular space] ⇌ Phenylpropanoate [periplasm]. 3-phenylpropionate transport via diffusion (extracellular to periplasm), no gene assigned.
- L-Prolinylglycine [extracellular space] ⇌ L-Prolinylglycine [periplasm]. L-Prolinylglycine transport via diffusion (extracellular to periplasm), no gene assigned.
- Putrescine [extracellular space] ⇌ Putrescine [periplasm]. Putrescine transport via diffusion (extracellular to periplasm), no gene assigned.
- Pyruvate [extracellular space] ⇌ Pyruvate [periplasm]. Pyruvate transport via diffusion (extracellular to periplasm), encoded by WP_074822450.1 or WP_074831712.1.
- D-Ribose [extracellular space] ⇌ D-Ribose [periplasm]. Ribose transport via diffusion (extracellular to periplasm), no gene assigned.
- Shikimate [extracellular space] ⇌ Shikimate [periplasm]. Shikimate transport via diffusion (extracellular to periplasm), no gene assigned.
- Sulfite [extracellular space] ⇌ Sulfite [periplasm]. Sulfite transport via diffusion (extracellular to periplasm), encoded by WP_074822450.1 or WP_074831712.1.
- Sulfate [extracellular space] ⇌ Sulfate [periplasm]. Sulfate transport via diffusion (extracellular to periplasm), encoded by WP_074822450.1 or WP_074831712.1.
- Sulfoacetate [extracellular space] ⇌ Sulfoacetate [periplasm]. Sulfoaceate transport via diffusion (extracellular to periplasm), encoded by WP_074822450.1 or WP_074831712.1.
- D-tartrate [extracellular space] ⇌ D-tartrate [periplasm]. D-tartrate transport via diffusion (extracellular to periplasm), no gene assigned.
- L-tartrate [extracellular space] ⇌ L-tartrate [periplasm]. Tartrate transport via diffusion (extracellular to periplasm), no gene assigned.
- Taurine [extracellular space] ⇌ Taurine [periplasm]. Taurine transport via diffusion (extracellular to periplasm), encoded by WP_074822450.1 or WP_074831712.1.
- Thymidine [extracellular space] ⇌ Thymidine [periplasm]. Thymidine transport via diffusion (extracellular to periplasm), no gene assigned.
- L-Threonine [extracellular space] ⇌ L-Threonine [periplasm]. L-threonine transport via diffusion (extracellular to periplasm), no gene assigned.
- Thiosulfate [extracellular space] ⇌ Thiosulfate [periplasm]. Thiosulfate transport via diffusion (extracellular to periplasm), encoded by WP_074822450.1 or WP_074831712.1.
- UMP [extracellular space] ⇌ UMP [periplasm]. UMP transport via diffusion (extracellular to periplasm), no gene assigned.
- L-Valine [extracellular space] ⇌ L-Valine [periplasm]. L-valine transport via diffusion (extracellular to periplasm), encoded by WP_074822450.1 or WP_074831712.1.
- Xanthosine 5'-phosphate [extracellular space] ⇌ Xanthosine 5'-phosphate [periplasm]. XMP transport via diffusion (extracellular to periplasm), no gene assigned.
- Xanthosine [extracellular space] ⇌ Xanthosine [periplasm]. Xanthosine transport via diffusion (extracellular to periplasm), no gene assigned.
- Zinc [extracellular space] ⇌ Zinc [periplasm]. Zinc (Zn+2) transport via diffusion (extracellular to periplasm), encoded by WP_074822450.1 or WP_074831712.1.